Clusters of the STRING functional association network
Organism: Capsella rubella

Mitochondrial respiratory chain complex I assembly: R0FNA6_9BRAS, R0GBL8_9BRAS, R0GKF4_9BRAS, R0HM20_9BRAS, R0IAZ7_9BRAS, R0IHQ4_9BRAS
Proton-transporting two-sector ATPase complex: 6J23.3, R0F3C6_9BRAS, R0F5B0_9BRAS, R0F6N6_9BRAS, R0F7I8_9BRAS, R0FDE6_9BRAS, R0FIC2_9BRAS, R0FQA0_9BRAS, R0FT21_9BRAS, R0FUS6_9BRAS, R0FZ20_9BRAS, R0G7Z1_9BRAS, R0G866_9BRAS, R0GCD0_9BRAS, R0GDS5_9BRAS, R0GIV2_9BRAS, R0GKT2_9BRAS, R0GL78_9BRAS, R0GNV9_9BRAS, R0GPJ7_9BRAS, R0GVP6_9BRAS, R0GW35_9BRAS, R0GWC8_9BRAS, R0GX24_9BRAS, R0GX67_9BRAS, R0GXQ6_9BRAS, R0H0Y8_9BRAS, R0H363_9BRAS, R0H4T2_9BRAS, R0H5Q0_9BRAS, R0H666_9BRAS, R0HAK7_9BRAS, R0HAR4_9BRAS, R0HCZ5_9BRAS, R0HD41_9BRAS, R0HD94_9BRAS, R0HLQ4_9BRAS, R0HMY1_9BRAS, R0HPB0_9BRAS, R0HRI5_9BRAS, R0HRQ2_9BRAS, R0HS28_9BRAS, R0HSH4_9BRAS, R0HTE3_9BRAS, R0HXP3_9BRAS, R0HYQ5_9BRAS, R0I0E9_9BRAS, R0I3E1_9BRAS, R0IB33_9BRAS, R0IB43_9BRAS, R0IEF4_9BRAS, R0IJJ5_9BRAS, R0IKB1_9BRAS, R0ILV8_9BRAS, R0IPK3_9BRAS
Insulin receptor recycling: 6J23.3, R0F5B0_9BRAS, R0F6N6_9BRAS, R0F7I8_9BRAS, R0FIC2_9BRAS, R0FQA0_9BRAS, R0FT21_9BRAS, R0G7Z1_9BRAS, R0G866_9BRAS, R0GCD0_9BRAS, R0GDS5_9BRAS, R0GIV2_9BRAS, R0GL78_9BRAS, R0GPJ7_9BRAS, R0GX67_9BRAS, R0H0Y8_9BRAS, R0H363_9BRAS, R0H4T2_9BRAS, R0H5Q0_9BRAS, R0HAK7_9BRAS, R0HMY1_9BRAS, R0HRI5_9BRAS, R0HRQ2_9BRAS, R0HS28_9BRAS, R0I0E9_9BRAS, R0IEF4_9BRAS, R0IJJ5_9BRAS, R0ILV8_9BRAS
Proton-transporting V-type ATPase complex: 6J23.3, R0F5B0_9BRAS, R0F6N6_9BRAS, R0F7I8_9BRAS, R0FIC2_9BRAS, R0FQA0_9BRAS, R0FT21_9BRAS, R0G7Z1_9BRAS, R0G866_9BRAS, R0GCD0_9BRAS, R0GDS5_9BRAS, R0GIV2_9BRAS, R0GL78_9BRAS, R0GPJ7_9BRAS, R0H0Y8_9BRAS, R0H363_9BRAS, R0H4T2_9BRAS, R0H5Q0_9BRAS, R0HMY1_9BRAS, R0HRI5_9BRAS, R0HRQ2_9BRAS, R0IEF4_9BRAS, R0ILV8_9BRAS
Proton-transporting V-type ATPase complex: R0F5B0_9BRAS, R0FIC2_9BRAS, R0FQA0_9BRAS, R0GDS5_9BRAS, R0GL78_9BRAS, R0H363_9BRAS, R0H5Q0_9BRAS, R0HRQ2_9BRAS, R0IEF4_9BRAS, R0ILV8_9BRAS
Proton-transporting V-type ATPase, V1 domain: R0FIC2_9BRAS, R0GDS5_9BRAS, R0H5Q0_9BRAS, R0IEF4_9BRAS, R0ILV8_9BRAS
Proton-transporting V-type ATPase, V1 domain, and Sequestering of zinc ion: R0FT21_9BRAS, R0G866_9BRAS, R0H0Y8_9BRAS, R0H4T2_9BRAS, R0HRI5_9BRAS
ATP biosynthetic process, and GBF-interacting protein 1, N-terminal: R0F3C6_9BRAS, R0FDE6_9BRAS, R0FZ20_9BRAS, R0GKT2_9BRAS, R0GNV9_9BRAS, R0GVP6_9BRAS, R0GW35_9BRAS, R0GWC8_9BRAS, R0GX24_9BRAS, R0GXQ6_9BRAS, R0H666_9BRAS, R0HAR4_9BRAS, R0HCZ5_9BRAS, R0HD41_9BRAS, R0HD94_9BRAS, R0HLQ4_9BRAS, R0HPB0_9BRAS, R0HSH4_9BRAS, R0HXP3_9BRAS, R0IB33_9BRAS, R0IB43_9BRAS, R0IKB1_9BRAS, R0IPK3_9BRAS
Proton-transporting ATP synthase activity, rotational mechanism, and ATP synthase D chain, mitochondrial (ATP5H): R0F3C6_9BRAS, R0FDE6_9BRAS, R0FZ20_9BRAS, R0GKT2_9BRAS, R0GNV9_9BRAS, R0GWC8_9BRAS, R0GX24_9BRAS, R0GXQ6_9BRAS, R0H666_9BRAS, R0HAR4_9BRAS, R0HCZ5_9BRAS, R0HD41_9BRAS, R0HD94_9BRAS, R0HLQ4_9BRAS, R0HSH4_9BRAS, R0IKB1_9BRAS, R0IPK3_9BRAS
Proton-transporting ATP synthase complex, catalytic core F(1), and Uncharacterized protein At3g17950-like: R0FDE6_9BRAS, R0FZ20_9BRAS, R0GNV9_9BRAS, R0GWC8_9BRAS, R0GX24_9BRAS, R0GXQ6_9BRAS, R0H666_9BRAS, R0HAR4_9BRAS, R0HCZ5_9BRAS, R0HD94_9BRAS, R0HSH4_9BRAS
ATP synthase alpha/beta family, beta-barrel domain, and ATP synthase D chain, mitochondrial (ATP5H): R0FDE6_9BRAS, R0FZ20_9BRAS, R0GNV9_9BRAS, R0GWC8_9BRAS, R0HSH4_9BRAS
Proton-transporting ATP synthase activity, rotational mechanism: R0F3C6_9BRAS, R0GKT2_9BRAS, R0HD41_9BRAS, R0HLQ4_9BRAS, R0IKB1_9BRAS, R0IPK3_9BRAS
Inorganic pyrophosphatase, and P-type ATPase, subfamily IIIA: Cr_42640, R0EUQ0_9BRAS, R0FVF0_9BRAS, R0G722_9BRAS, R0GRE7_9BRAS, R0GXC3_9BRAS, R0HHQ1_9BRAS, R0HI19_9BRAS, R0HN24_9BRAS, R0I4Z0_9BRAS, R0I5G0_9BRAS, R0IM82_9BRAS, R0IN48_9BRAS
Inorganic pyrophosphatase, and P-type ATPase, subfamily IIIA: Cr_42640, R0G722_9BRAS, R0GRE7_9BRAS, R0GXC3_9BRAS, R0HHQ1_9BRAS, R0I5G0_9BRAS
Protein targeting to mitochondrion, and Tim10-like: R0EW63_9BRAS, R0EX13_9BRAS, R0F6I2_9BRAS, R0FCC4_9BRAS, R0FDZ4_9BRAS, R0FG94_9BRAS, R0FIF4_9BRAS, R0FIJ7_9BRAS, R0FTD5_9BRAS, R0FYN9_9BRAS, R0FZ42_9BRAS, R0G0J0_9BRAS, R0G0N6_9BRAS, R0G5E3_9BRAS, R0G6I6_9BRAS, R0GAD2_9BRAS, R0GC77_9BRAS, R0GGR2_9BRAS, R0GJA7_9BRAS, R0GMA8_9BRAS, R0GNQ8_9BRAS, R0GPY2_9BRAS, R0GRK3_9BRAS, R0GT88_9BRAS, R0GTY7_9BRAS, R0GUM8_9BRAS, R0GWP4_9BRAS, R0GX48_9BRAS, R0H4P9_9BRAS, R0H6P0_9BRAS, R0H9W6_9BRAS, R0HD77_9BRAS, R0HHE0_9BRAS, R0HHT7_9BRAS, R0HPV8_9BRAS, R0HQF1_9BRAS, R0HR87_9BRAS, R0HS99_9BRAS, R0I053_9BRAS, R0I439_9BRAS, R0I4J9_9BRAS, R0I5J4_9BRAS, R0I5W5_9BRAS, R0I7J7_9BRAS, R0I979_9BRAS, R0IA45_9BRAS, R0IC55_9BRAS, R0IC65_9BRAS, R0IDM2_9BRAS, R0IE00_9BRAS, R0II01_9BRAS, R0IJ94_9BRAS, R0IJF7_9BRAS
Protein targeting to mitochondrion, and Tim10-like: R0EW63_9BRAS, R0EX13_9BRAS, R0FDZ4_9BRAS, R0FG94_9BRAS, R0FIF4_9BRAS, R0FTD5_9BRAS, R0FYN9_9BRAS, R0FZ42_9BRAS, R0G0J0_9BRAS, R0G0N6_9BRAS, R0G5E3_9BRAS, R0G6I6_9BRAS, R0GAD2_9BRAS, R0GC77_9BRAS, R0GJA7_9BRAS, R0GRK3_9BRAS, R0GT88_9BRAS, R0GTY7_9BRAS, R0GUM8_9BRAS, R0GWP4_9BRAS, R0H4P9_9BRAS, R0H6P0_9BRAS, R0H9W6_9BRAS, R0HD77_9BRAS, R0HHT7_9BRAS, R0HPV8_9BRAS, R0HR87_9BRAS, R0HS99_9BRAS, R0I439_9BRAS, R0I5J4_9BRAS, R0I5W5_9BRAS, R0I7J7_9BRAS, R0I979_9BRAS, R0IC55_9BRAS, R0IC65_9BRAS, R0IDM2_9BRAS, R0IE00_9BRAS, R0II01_9BRAS, R0IJ94_9BRAS, R0IJF7_9BRAS
TIM23 mitochondrial import inner membrane translocase complex, and Tim10-like: R0EW63_9BRAS, R0EX13_9BRAS, R0FG94_9BRAS, R0FIF4_9BRAS, R0FTD5_9BRAS, R0FYN9_9BRAS, R0FZ42_9BRAS, R0G0J0_9BRAS, R0G0N6_9BRAS, R0GAD2_9BRAS, R0GC77_9BRAS, R0GJA7_9BRAS, R0GT88_9BRAS, R0GWP4_9BRAS, R0H6P0_9BRAS, R0H9W6_9BRAS, R0HD77_9BRAS, R0HR87_9BRAS, R0HS99_9BRAS, R0I5J4_9BRAS, R0I5W5_9BRAS, R0I7J7_9BRAS, R0I979_9BRAS, R0IC55_9BRAS, R0IDM2_9BRAS, R0IE00_9BRAS, R0IJ94_9BRAS, R0IJF7_9BRAS
TIM23 mitochondrial import inner membrane translocase complex, and Alliinase EGF-like domain: R0EW63_9BRAS, R0FG94_9BRAS, R0FIF4_9BRAS, R0FYN9_9BRAS, R0G0J0_9BRAS, R0G0N6_9BRAS, R0GAD2_9BRAS, R0GT88_9BRAS, R0GWP4_9BRAS, R0H6P0_9BRAS, R0H9W6_9BRAS, R0HR87_9BRAS, R0I5J4_9BRAS, R0I7J7_9BRAS, R0I979_9BRAS, R0IC55_9BRAS, R0IDM2_9BRAS, R0IE00_9BRAS
TIM23 mitochondrial import inner membrane translocase complex: R0FG94_9BRAS, R0FIF4_9BRAS, R0FYN9_9BRAS, R0G0N6_9BRAS, R0GAD2_9BRAS, R0GT88_9BRAS, R0H6P0_9BRAS, R0H9W6_9BRAS, R0HR87_9BRAS, R0I979_9BRAS, R0IC55_9BRAS, R0IDM2_9BRAS, R0IE00_9BRAS
TIM23 mitochondrial import inner membrane translocase complex: R0FYN9_9BRAS, R0G0N6_9BRAS, R0GT88_9BRAS, R0H6P0_9BRAS, R0HR87_9BRAS
Protein initiator methionine removal, and Peptide deformylase: R0FH68_9BRAS, R0G1T4_9BRAS, R0GQJ7_9BRAS, R0H8Z4_9BRAS, R0HPD2_9BRAS, R0I8V2_9BRAS
Tim10-like, and TIM22 mitochondrial import inner membrane insertion complex: R0EX13_9BRAS, R0FTD5_9BRAS, R0FZ42_9BRAS, R0GC77_9BRAS, R0GJA7_9BRAS, R0HD77_9BRAS, R0HS99_9BRAS, R0I5W5_9BRAS, R0IJ94_9BRAS, R0IJF7_9BRAS
Tim10-like, and Erv1 / Alr family: R0EX13_9BRAS, R0GC77_9BRAS, R0GJA7_9BRAS, R0HD77_9BRAS, R0IJ94_9BRAS
Tim10-like, and TIM22 mitochondrial import inner membrane insertion complex: R0FTD5_9BRAS, R0FZ42_9BRAS, R0HS99_9BRAS, R0I5W5_9BRAS, R0IJF7_9BRAS
Outer mitochondrial membrane protein complex: R0FDZ4_9BRAS, R0G5E3_9BRAS, R0G6I6_9BRAS, R0GRK3_9BRAS, R0GTY7_9BRAS, R0GUM8_9BRAS, R0H4P9_9BRAS, R0HHT7_9BRAS, R0I439_9BRAS, R0II01_9BRAS
SAM complex, and Tom40: R0FDZ4_9BRAS, R0G5E3_9BRAS, R0GTY7_9BRAS, R0H4P9_9BRAS, R0II01_9BRAS
Mixed, incl. Mitochondrial import inner membrane translocase subunit TIM22, and E3 Ubiquitin ligase: R0F6I2_9BRAS, R0FCC4_9BRAS, R0FIJ7_9BRAS, R0GGR2_9BRAS, R0GMA8_9BRAS, R0GNQ8_9BRAS, R0GPY2_9BRAS, R0GX48_9BRAS, R0HHE0_9BRAS, R0HQF1_9BRAS, R0I053_9BRAS, R0I4J9_9BRAS, R0IA45_9BRAS
Mixed, incl. CCB3/YggT, and Transmembrane protein At4g13530-like: R0FIJ7_9BRAS, R0GGR2_9BRAS, R0I053_9BRAS, R0I4J9_9BRAS, R0IA45_9BRAS
TIM22 mitochondrial import inner membrane insertion complex, and Tim23-like: R0FCC4_9BRAS, R0GMA8_9BRAS, R0GNQ8_9BRAS, R0GX48_9BRAS, R0HQF1_9BRAS
Mixed, incl. Polyketide synthase, phosphopantetheine-binding domain, and Lipid droplet: R0F1G5_9BRAS, R0FBI2_9BRAS, R0G981_9BRAS, R0GEI0_9BRAS, R0H7C7_9BRAS, R0HG65_9BRAS
Mixed, incl. CHCH domain, and Protein storage vacuole organization: R0G5V9_9BRAS, R0GSL2_9BRAS, R0GYC1_9BRAS, R0HRG9_9BRAS, R0I108_9BRAS, R0IGC0_9BRAS
Germin: R0FA05_9BRAS, R0GAY4_9BRAS, R0GMS8_9BRAS, R0GRD8_9BRAS, R0HQP9_9BRAS
Photosystem: R0F159_9BRAS, R0F9U3_9BRAS, R0FIU0_9BRAS, psbH, R0FPX8_9BRAS, R0FQ33_9BRAS, R0FTR7_9BRAS, R0G135_9BRAS, R0G2T4_9BRAS, R0G7N6_9BRAS, R0GB48_9BRAS, R0GEN5_9BRAS, R0GI33_9BRAS, R0GI68_9BRAS, R0GJ10_9BRAS, R0GJD9_9BRAS, R0GND0_9BRAS, R0GR75_9BRAS, R0GRK9_9BRAS, R0GS55_9BRAS, PsbB, R0GTQ4_9BRAS, R0GU24_9BRAS, R0GWJ9_9BRAS, PsbD, R0GY95_9BRAS, R0GZ02_9BRAS, R0GZ84_9BRAS, R0H078_9BRAS, R0H5R5_9BRAS, R0H8P7_9BRAS, R0H9G1_9BRAS, R0HCA5_9BRAS, R0HDQ3_9BRAS, R0HEJ1_9BRAS, R0HG53_9BRAS, R0HH64_9BRAS, R0HHK5_9BRAS, R0HL48_9BRAS, R0HPG0_9BRAS, R0HS18_9BRAS, R0HTF0_9BRAS, R0HW00_9BRAS, R0I3Q2_9BRAS, R0I4R8_9BRAS, R0IDM1_9BRAS, R0IDP2_9BRAS, R0IH72_9BRAS, R0IHY8_9BRAS, R0IIG8_9BRAS, R0IJ52_9BRAS, R0IJJ3_9BRAS, R0IPL9_9BRAS
Photosystem: R0F159_9BRAS, R0FIU0_9BRAS, psbH, R0FPX8_9BRAS, R0FQ33_9BRAS, R0FTR7_9BRAS, R0G135_9BRAS, R0G2T4_9BRAS, R0G7N6_9BRAS, R0GB48_9BRAS, R0GEN5_9BRAS, R0GI68_9BRAS, R0GJ10_9BRAS, R0GND0_9BRAS, R0GR75_9BRAS, R0GRK9_9BRAS, R0GS55_9BRAS, PsbB, R0GTQ4_9BRAS, R0GU24_9BRAS, PsbD, R0GY95_9BRAS, R0GZ02_9BRAS, R0GZ84_9BRAS, R0H5R5_9BRAS, R0H8P7_9BRAS, R0H9G1_9BRAS, R0HCA5_9BRAS, R0HDQ3_9BRAS, R0HEJ1_9BRAS, R0HG53_9BRAS, R0HH64_9BRAS, R0HHK5_9BRAS, R0HL48_9BRAS, R0HPG0_9BRAS, R0HTF0_9BRAS, R0HW00_9BRAS, R0I3Q2_9BRAS, R0I4R8_9BRAS, R0IDM1_9BRAS, R0IDP2_9BRAS, R0IH72_9BRAS, R0IHY8_9BRAS, R0IJ52_9BRAS, R0IJJ3_9BRAS, R0IPL9_9BRAS
Photosystem I, and Photosystem II oxygen evolving complex: R0F159_9BRAS, R0FIU0_9BRAS, psbH, R0FPX8_9BRAS, R0FQ33_9BRAS, R0FTR7_9BRAS, R0G135_9BRAS, R0G2T4_9BRAS, R0G7N6_9BRAS, R0GB48_9BRAS, R0GI68_9BRAS, R0GND0_9BRAS, R0GR75_9BRAS, R0GRK9_9BRAS, PsbB, R0GTQ4_9BRAS, R0GU24_9BRAS, PsbD, R0GY95_9BRAS, R0GZ84_9BRAS, R0H5R5_9BRAS, R0H8P7_9BRAS, R0H9G1_9BRAS, R0HCA5_9BRAS, R0HDQ3_9BRAS, R0HG53_9BRAS, R0HH64_9BRAS, R0HHK5_9BRAS, R0HL48_9BRAS, R0HPG0_9BRAS, R0HTF0_9BRAS, R0HW00_9BRAS, R0I3Q2_9BRAS, R0I4R8_9BRAS, R0IDM1_9BRAS, R0IDP2_9BRAS, R0IH72_9BRAS, R0IHY8_9BRAS, R0IJ52_9BRAS, R0IJJ3_9BRAS, R0IPL9_9BRAS
Photosystem II: R0FIU0_9BRAS, psbH, R0FQ33_9BRAS, R0FTR7_9BRAS, R0G135_9BRAS, R0GB48_9BRAS, R0GND0_9BRAS, R0GR75_9BRAS, R0GRK9_9BRAS, PsbB, PsbD, R0GY95_9BRAS, R0H8P7_9BRAS, R0HCA5_9BRAS, R0HG53_9BRAS, R0HTF0_9BRAS, R0I3Q2_9BRAS, R0IH72_9BRAS, R0IHY8_9BRAS
Photosystem II: R0FIU0_9BRAS, psbH, R0FQ33_9BRAS, R0FTR7_9BRAS, R0GND0_9BRAS, PsbB, PsbD, R0GY95_9BRAS, R0H8P7_9BRAS, R0HG53_9BRAS, R0HTF0_9BRAS, R0I3Q2_9BRAS, R0IH72_9BRAS, R0IHY8_9BRAS
Photosystem I, and Photosystem II 5kDa protein, chloroplastic: R0FIU0_9BRAS, R0GND0_9BRAS, R0H8P7_9BRAS, R0HG53_9BRAS, R0HTF0_9BRAS, R0I3Q2_9BRAS, R0IH72_9BRAS
Oxygen evolving activity, and Electron transporter, transferring electrons within the cyclic electron transport pathway of photosynthesis activity: psbH, R0FQ33_9BRAS, PsbB, PsbD, R0GY95_9BRAS, R0IHY8_9BRAS
7S RNA binding: R0EVR8_9BRAS, R0FCW9_9BRAS, R0FYD3_9BRAS, R0G974_9BRAS, R0GC76_9BRAS, R0GW87_9BRAS, R0H327_9BRAS, R0HM88_9BRAS, R0I8A3_9BRAS, R0IAU1_9BRAS, R0IBQ5_9BRAS
